AGORA2 Bacteroides caccae ERR2221107: Butanoate metabolism
Organism: Bacteroides caccae ERR2221107
3 reactions and 5 genes.

1. acetoin dehydrogenase complex, EC 2.3.1.190
   (R)-Acetoin + CoA + NAD+ ⇌ Acetaldehyde + Acetyl-CoA + H+ + NADH  (cytosol)
   Genes: ERR2221107.contigs.RAST.CDS.3204 and ERR2221107.contigs.RAST.CDS.3201 and ERR2221107.contigs.RAST.CDS.3201 and ERR2221107.contigs.RAST.CDS.3202

2. Butyrate kinase, reversible, EC 2.7.2.7
   ATP + Butyrate ⇌ ADP + Butanoyl phosphate  (cytosol)
   Genes: ERR2221107.contigs.RAST.CDS.1373

3. Phosphate butyryltransferase (EC 2.3.1.19)
   Butanoyl-CoA + phosphate ⇌ Butanoyl phosphate + CoA  (cytosol)
   Genes: ERR2221107.contigs.RAST.CDS.1374

Genes: ERR2221107.contigs.RAST.CDS.3204, ERR2221107.contigs.RAST.CDS.3201, ERR2221107.contigs.RAST.CDS.3202, ERR2221107.contigs.RAST.CDS.1373, ERR2221107.contigs.RAST.CDS.1374